Protein translocation > chloroplast > inner envelope Sec2 post-import insertion system > component SecY2
Zostera marina, MapMan bin assignment (PLAZA 5.0)

Identifier: 23.1.4.2
Parent bin: Protein translocation > chloroplast > inner envelope Sec2 post-import insertion system

Genes assigned to this bin (1):
- Zosma01g20570
